CTP biosynthesis via de novo pathway in Trichoderma citrinoviride

Class: Pyrimidine metabolism. Proteins placed by automatic annotation (unreviewed entries).

Sub-pathway: CTP from UDP
Step 2 of 2: CTP synthase (glutamine hydrolyzing) (EC 6.3.4.2). Genes: BBK36DRAFT_1159271 (A0A2T4BA73)
  UTP + L-glutamine + ATP + H2O = CTP + L-glutamate + ADP + phosphate + 2 H(+) [RHEA:26426]
